One subsystem of Gut microbiome atlas model msp_1851, a genome-scale metabolic model of unclassified Blautia (metagenomic species pangenome msp_1851): 15 reactions.
The model file names no subsystems; reactions are grouped by the subsystem or pathway that their identifiers have in BiGG, VMH, KEGG or MetaCyc, so a group may be only a fragment of its pathway.

1. (R)-Mevalonate:NAD+ oxidoreductase (CoA-acetylating), EC 1.1.1.88
   2 NAD + CoA + Mevalonic acid ⇌ 2 NADH + 2 H+ + HMG-CoA  (cytosol)

2. ATP:(R)-5-phosphomevalonate phosphotransferase, EC 2.7.4.2
   ATP + 5-phosphomevalonate ⇌ ADP + 5-diphosphomevalonate  (cytosol)

3. ATP:(R)-5-diphosphomevalonate carboxy-lyase (dehydrating), EC 4.1.1.33
   ATP + 5-diphosphomevalonate → ADP + Phosphate + CO2 + Isopentenyldiphosphate  (cytosol)

4. Isopentenyl-diphosphate delta3-delta2-isomerase, EC 5.3.3.2
   Isopentenyldiphosphate ⇌ DMAPP  (cytosol)

5. Dimethylallyl-diphosphate:isopentenyl-diphosphate, EC 2.5.1.1, 2.5.1.10, 2.5.1.29
   Isopentenyldiphosphate + DMAPP → PPi + Geranyldiphosphate  (cytosol)

6. Geranyl-diphosphate:isopentenyl-diphosphate geranyltrans-transferase, EC 2.5.1.1, 2.5.1.10, 2.5.1.29
   Isopentenyldiphosphate + Geranyldiphosphate → PPi + Farnesyldiphosphate  (cytosol)

7. decaprenyl synthase, EC 2.5.1.91
   7 Isopentenyldiphosphate + Farnesyldiphosphate → 7 PPi + all trans Decaprenyl diphosphate  (cytosol)

8. di-trans,poly-cis-Decaprenyl-diphosphate:isopentenyl-diphosphate, EC 2.5.1.31
   7 Isopentenyldiphosphate + trans,trans,cis-Geranylgeranyl diphosphate → 7 PPi + Bactoprenyl diphosphate  (cytosol)

9. CTP: 2-C-Methyl-D-erythritol 4-phosphate cytidylyltransferase, EC 2.7.7.60
   CTP + 2-C-methyl-D-erythritol4-phosphate ⇌ PPi + 4--cytidine5-diphospho-2-C-methyl-D-erythritol  (cytosol)

10. ATP: 4-(Cytidine 5'-diphospho)-2-C-methyl-D-erythritol, EC 2.7.1.148
   ATP + 4--cytidine5-diphospho-2-C-methyl-D-erythritol ⇌ ADP + 2-phospho-4--cytidine5-diphospho-2-C-methyl-D-erythritol  (cytosol)

11. 2-Phospho-4-(cytidine 5'-diphospho)-2-C-methyl-D-erythritol, EC 4.6.1.12
   CMP + 2-C-methyl-D-erythritol2-4-cyclodiphosphate → 2-phospho-4--cytidine5-diphospho-2-C-methyl-D-erythritol  (cytosol)

12. 1-Deoxy-D-xylulose-5-phosphate isomeroreductase, EC 1.1.1.267
   NADP + 2-C-methyl-D-erythritol4-phosphate ⇌ NADPH + H+ + 1-deoxy-D-xylulose5-phosphate  (cytosol)

13. (E)-4-hydroxy-3-methylbut-2-en-1-yl-diphosphate:oxidized ferredoxinoxidoreductase (hydrating), EC 1.17.7.1
   2-C-methyl-D-erythritol2-4-cyclodiphosphate + 2 Reducedferredoxin ⇌ H2O + 1-Hydroxy-2-methyl-2-butenyl 4-diphosphate + 2 Oxidizedferredoxin  (cytosol)

14. isopentenyl-diphosphate:NAD(P)+ oxidoreductase, EC 1.17.1.2
   NADPH + H+ + 1-Hydroxy-2-methyl-2-butenyl 4-diphosphate → H2O + NADP + Isopentenyldiphosphate  (cytosol)

15. 1-hydroxy-2-methyl-2-(E)-butenyl 4-diphosphate reductase (dmpp), EC 1.17.1.2
   NADH + H+ + 1-Hydroxy-2-methyl-2-butenyl 4-diphosphate → H2O + NAD + DMAPP  (cytosol)

Subsystem: Terpenoid backbone biosynthesis